Organism: Panicum hallii
Source: MapMan bin assignment (PLAZA 5.0)

Genes assigned to this bin (1):
- Pahal.1G110700

MapMan bin: Protein modification > targeting peptide maturation > endomembrane system > gamma secretase complex > component APH1
Identifier: 18.11.1.5.4
Parent bin: Protein modification > targeting peptide maturation > endomembrane system > gamma secretase complex
